Organism: Lotus japonicus
Source: MapMan bin assignment (MapMan store resource 543)

Proteolytic core component ClpP1/3-6 (5):
- clpP (ATP-dependent Clp protease proteolytic subunit)
- lotjagi1g1v0544300
- lotjagi2g1v0343400
- lotjagi3g1v0506800
- lotjagi5g1v0243900

Non-proteolytic core component ClpR (3):
- lotjagi5g1v0323000
- lotjagi1g1v0770700
- lotjagi4g1v0195800

Plant-specific stabilizing component ClpT (2):
lotjagi2g1v0427900, lotjagi2g1v0160100

Chaperone component ClpC (3):
- lotjagi4g1v0421200
- lotjagi1g1v0684200
- lotjagi1g1v0333900

Chaperone component ClpD (1):
- lotjagi1g1v0330800

Adaptor component ClpS (1):
lotjagi2g1v0211800

Adaptor component ClpF (1):
lotjagi2g1v0298000

MapMan bin: Protein homeostasis > proteolysis > serine-type peptidase activities > chloroplast Clp-type protease complex
Identifier: 19.4.2.9
Parent bin: Protein homeostasis > proteolysis > serine-type peptidase activities
Child terms with annotated genes: Protein homeostasis > proteolysis > serine-type peptidase activities > chloroplast Clp-type protease complex > proteolytic core component ClpP1/3-6 (5); Protein homeostasis > proteolysis > serine-type peptidase activities > chloroplast Clp-type protease complex > non-proteolytic core component ClpR (3); Protein homeostasis > proteolysis > serine-type peptidase activities > chloroplast Clp-type protease complex > plant-specific stabilizing component ClpT (2); Protein homeostasis > proteolysis > serine-type peptidase activities > chloroplast Clp-type protease complex > chaperone component ClpC (3); Protein homeostasis > proteolysis > serine-type peptidase activities > chloroplast Clp-type protease complex > chaperone component ClpD (1); Protein homeostasis > proteolysis > serine-type peptidase activities > chloroplast Clp-type protease complex > adaptor component ClpS (1); Protein homeostasis > proteolysis > serine-type peptidase activities > chloroplast Clp-type protease complex > adaptor component ClpF (1)
